EMBL GEMs Streptococcus ratti FA 1 DSM 20564: Nucleotide Salvage Pathway
Organism: Streptococcus ratti FA 1 DSM 20564
81 reactions and 38 genes.
The model file names no subsystems; reactions are grouped by the subsystem or pathway that their identifiers have in BiGG, VMH, KEGG or MetaCyc, so a group may be only a fragment of its pathway.

1. 2',3'-cyclic-nucleotide phosphodiesterase (UMP) (periplasm) (23PDE2pp), EC 3.1.4.16
   2',3'-Cyclic UMP + H2O → 3'-UMP + H+  (periplasm)
   Genes: WP_003088913.1

2. 3'-nucleotidase (UMP) (periplasm) (3NTD2pp), EC 3.1.3.6
   3'-UMP + H2O → Phosphate + Uridine  (periplasm)
   Genes: WP_003088913.1

3. 2',3'-cyclic-nucleotide phosphodiesterase (CMP) (periplasm) (23PDE4pp), EC 3.1.4.16
   2',3'-Cyclic CMP + H2O → 3'-cmp + H+  (periplasm)
   Genes: WP_003088913.1

4. 3'-nucleotidase (CMP) (periplasm) (3NTD4pp), EC 3.1.3.6
   3'-cmp + H2O → Cytidine + Phosphate  (periplasm)
   Genes: WP_003088913.1

5. 2',3'-cyclic-nucleotide phosphodiesterase (AMP) (periplasm) (23PDE7pp), EC 3.1.4.16
   2',3'-Cyclic AMP + H2O → 3'-AMP + H+  (periplasm)
   Genes: WP_003088913.1

6. 3'-nucleotidase (AMP) (periplasm) (3NTD7pp), EC 3.1.3.6
   3'-AMP + H2O → Adenosine + Phosphate  (periplasm)
   Genes: WP_003088913.1

7. 2',3'-cyclic-nucleotide phosphodiesterase (GMP) (periplasm) (23PDE9pp), EC 3.1.4.16
   2',3'-Cyclic GMP + H2O → 3'-GMP + H+  (periplasm)
   Genes: WP_003088913.1

8. 3'-nucleotidase (GMP) (periplasm) (3NTD9pp), EC 3.1.3.6
   3'-GMP + H2O → Guanosine + Phosphate  (periplasm)
   Genes: WP_003088913.1

9. Adenylate kinase (ADK1), EC 2.7.4.3
   AMP + ATP ⇌ 2 ADP  (cytosol)
   Genes: WP_003086888.1

10. ADPribose diphosphatase (ADPRDP), EC 3.6.1.13
   ADPribose + H2O → AMP + 2 H+ + Alpha-D-Ribose 5-phosphate  (cytosol)
   Genes: WP_003087282.1 or WP_003087850.1 or WP_003088782.1

11. ATP amine hydrolysis (spontaneous) (ATPHs), EC 3.5.4.18
   ATP + H+ + H2O → ITP + Ammonium  (cytosol)
   Genes: none (spontaneous)

12. Nucleoside-triphosphatase (ITP) (NTP10), EC 3.6.1.5
   H2O + ITP → H+ + IDP + Phosphate  (cytosol)
   Genes: WP_003089514.1

13. Nucleoside triphosphate pyrophosphorylase (itp) (NTPP9), EC 3.6.1.8
   H2O + ITP → H+ + IMP + Diphosphate  (cytosol)
   Genes: WP_003087074.1

14. Cytosine deaminase (CSND), EC 3.5.4.1
   Cytosine + H+ + H2O → Ammonium + Uracil  (cytosol)
   Genes: WP_003089634.1

15. Deoxyuridine phosphorylase (DURIPP), EC 2.4.2.4
   Deoxyuridine + Phosphate ⇌ 2-Deoxy-D-ribose 1-phosphate + Uracil  (cytosol)
   Genes: WP_003088421.1 or WP_003088614.1

16. Purine-nucleoside phosphorylase (Deoxyadenosine) (PUNP2), EC 2.4.2.1
   Deoxyadenosine + Phosphate ⇌ 2-Deoxy-D-ribose 1-phosphate + Adenine  (cytosol)
   Genes: WP_003088610.1 or WP_003088614.1

17. Purine-nucleoside phosphorylase (Deoxyguanosine) (PUNP4), EC 2.4.2.4
   Deoxyguanosine + Phosphate ⇌ 2-Deoxy-D-ribose 1-phosphate + Guanine  (cytosol)
   Genes: WP_003088610.1 or WP_003088614.1

18. Purine-nucleoside phosphorylase (Deoxyinosine) (PUNP6), EC 2.4.2.4
   Deoxyinosine + Phosphate ⇌ 2-Deoxy-D-ribose 1-phosphate + Hypoxanthine  (cytosol)
   Genes: WP_003088610.1 or WP_003088614.1

19. Thymidine phosphorylase (TMDPP), EC 2.4.2.4
   Phosphate + Thymidine ⇌ 2-Deoxy-D-ribose 1-phosphate + Thymine  (cytosol)
   Genes: WP_003088421.1

20. Hypoxanthine phosphoribosyltransferase (Hypoxanthine) (HXPRT), EC 2.4.2.8
   Hypoxanthine + 5-Phospho-alpha-D-ribose 1-diphosphate → IMP + Diphosphate  (cytosol)
   Genes: WP_003090136.1

21. Purine-nucleoside phosphorylase (Inosine) (PUNP5), EC 2.4.2.15
   Inosine + Phosphate ⇌ Hypoxanthine + Alpha-D-Ribose 1-phosphate  (cytosol)
   Genes: WP_003088610.1 or WP_003088614.1

22. Purine-nucleoside phosphorylase (Adenosine) (PUNP1), EC 2.4.2.1
   Adenosine + Phosphate ⇌ Adenine + Alpha-D-Ribose 1-phosphate  (cytosol)
   Genes: WP_003088610.1 or WP_003088614.1

23. Adenine phosphoribosyltransferase (ADPT), EC 2.4.2.8
   Adenine + 5-Phospho-alpha-D-ribose 1-diphosphate → AMP + Diphosphate  (cytosol)
   Genes: WP_003088808.1 or WP_003089503.1

24. Purine-nucleoside phosphorylase (Guanosine) (PUNP3), EC 2.4.2.15
   Guanosine + Phosphate ⇌ Guanine + Alpha-D-Ribose 1-phosphate  (cytosol)
   Genes: WP_003088610.1 or WP_003088614.1

25. Guanine phosphoribosyltransferase (GUAPRT), EC 2.4.2.8
   Guanine + 5-Phospho-alpha-D-ribose 1-diphosphate → GMP + Diphosphate  (cytosol)
   Genes: WP_003088808.1 or WP_003089503.1 or WP_003090136.1

26. Guanylate kinase (GMP:ATP) (GK1), EC 2.7.4.8
   ATP + GMP ⇌ ADP + GDP  (cytosol)
   Genes: WP_003086427.1

27. 5'-nucleotidase (GMP) (NTD9), EC 3.1.3.5
   GMP + H2O → Guanosine + Phosphate  (cytosol)
   Genes: WP_003088913.1

28. Purine-nucleoside phosphorylase (Xanthosine) (PUNP7), EC 2.4.2.1
   Phosphate + Xanthosine ⇌ Alpha-D-Ribose 1-phosphate + Xanthine  (cytosol)
   Genes: WP_003088610.1 or WP_003088614.1

29. Pyrimidine-nucleoside phosphorylase (uracil) (PYNP2r), EC 2.4.2.3
   Phosphate + Uridine ⇌ Alpha-D-Ribose 1-phosphate + Uracil  (cytosol)
   Genes: WP_003088421.1

30. Uracil phosphoribosyltransferase (UPPRT), EC 2.4.2.9
   5-Phospho-alpha-D-ribose 1-diphosphate + Uracil → Diphosphate + UMP  (cytosol)
   Genes: WP_003087210.1 or WP_003087982.1

31. 5'-nucleotidase (UMP) (NTD2), EC 3.1.3.5
   H2O + UMP → Phosphate + Uridine  (cytosol)
   Genes: WP_003087499.1 or WP_003088913.1

32. Uridine kinase  ATPUridine (URIK1), EC 2.7.1.48
   ATP + Uridine → ADP + H+ + UMP  (cytosol)
   Genes: WP_003089098.1

33. UMP kinase (UMPK), EC 2.7.4.4
   ATP + UMP ⇌ ADP + UDP  (cytosol)
   Genes: WP_003087296.1 or WP_003087727.1

34. Uridine kinase (GTP:Uridine) (URIK2), EC 2.7.1.48
   GTP + Uridine → GDP + H+ + UMP  (cytosol)
   Genes: WP_003089098.1

35. Xanthine phosphoribosyltransferase (XPPT), EC 2.4.2.8
   5-Phospho-alpha-D-ribose 1-diphosphate + Xanthine → Diphosphate + Xanthosine 5'-phosphate  (cytosol)

36. 5'-nucleotidase (XMP) (NTD10), EC 3.1.3.5
   H2O + Xanthosine 5'-phosphate → Phosphate + Xanthosine  (cytosol)
   Genes: WP_003088913.1

37. Cytidylate kinase (CMP) (CYTK1), EC 2.7.4.25
   ATP + CMP ⇌ ADP + CDP  (cytosol)
   Genes: WP_003087727.1

38. Ribonucleoside-diphosphate reductase (CDP) (RNDR3), EC 1.17.4.1
   CDP + Reduced thioredoxin → DCDP + H2O + Oxidized thioredoxin  (cytosol)
   Genes: WP_003086653.1 or (WP_003089116.1 and WP_003089117.1)

39. Cytidylate kinase (dCMP) (CYTK2), EC 2.7.4.25
   ATP + DCMP ⇌ ADP + DCDP  (cytosol)
   Genes: WP_003087727.1

40. Deoxyadenylate kinase (DADK), EC 2.7.4.3
   ATP + DAMP ⇌ ADP + DADP  (cytosol)
   Genes: WP_003086888.1 or WP_003088026.1

41. GTP amine hydrolysis (spontaneous) (GTPHs)
   GTP + H+ + H2O → Ammonium + XTP  (cytosol)
   Genes: none (spontaneous)

42. Nucleoside triphosphate pyrophosphorylase (xtp) (NTPP11), EC 3.6.1.66
   H2O + XTP → H+ + Diphosphate + Xanthosine 5'-phosphate  (cytosol)
   Genes: WP_003087074.1

43. Nucleoside-diphosphate kinase (ATP:GDP) (NDPK1), EC 2.7.4.6
   ATP + GDP ⇌ ADP + GTP  (cytosol)

44. Nicotinate-nucleotide adenylyltransferase (NNATr), EC 2.7.7.18
   ATP + H+ + Nicotinate D-ribonucleotide ⇌ Deamino-NAD+ + Diphosphate  (cytosol)
   Genes: WP_003086521.1

45. 5'-nucleotidase (CMP) (NTD4), EC 3.1.3.91
   CMP + H2O → Cytidine + Phosphate  (cytosol)
   Genes: WP_003088913.1

46. Cytidine deaminase (CYTD), EC 3.5.4.5
   Cytidine + H+ + H2O → Ammonium + Uridine  (cytosol)
   Genes: WP_081498712.1

47. ATP:cytidine 5'-phosphotransferase (CYTDK1), EC 2.7.1.48
   ATP + Cytidine → ADP + CMP + H+  (cytosol)
   Genes: WP_003089098.1

48. Cytidine kinase (GTP) (CYTDK2), EC 2.7.1.48
   Cytidine + GTP → CMP + GDP + H+  (cytosol)
   Genes: WP_003089098.1

49. 5'-nucleotidase (dAMP) (NTD6), EC 3.1.3.89
   DAMP + H2O → Deoxyadenosine + Phosphate  (cytosol)
   Genes: WP_003088913.1

50. Deoxyadenosine deaminase (DADA), EC 3.5.4.4
   Deoxyadenosine + H+ + H2O → Deoxyinosine + Ammonium  (cytosol)
   Genes: WP_003087634.1

51. 5'-nucleotidase (AMP) (NTD7), EC 3.1.3.5
   AMP + H2O → Adenosine + Phosphate  (cytosol)
   Genes: WP_003088913.1

52. Adenosine deaminase (ADA), EC 3.5.4.4
   Adenosine + H+ + H2O → Inosine + Ammonium  (cytosol)
   Genes: WP_003087634.1

53. Adenosine kinase (ADNK1), EC 2.7.1.74
   Adenosine + ATP → ADP + AMP + H+  (cytosol)
   Genes: WP_003087266.1

54. Nucleoside-triphosphatase (GTP) (NTP3), EC 3.6.5.6
   GTP + H2O → GDP + H+ + Phosphate  (cytosol)
   Genes: WP_003089514.1

55. Nucleoside-triphosphatase (CTP) (NTP5), EC 3.6.1.5
   CTP + H2O → CDP + H+ + Phosphate  (cytosol)
   Genes: WP_003089514.1

56. Nucleoside triphosphate pyrophosphorylase (gtp) (NTPP2), EC 3.6.1.8
   GTP + H2O → GMP + H+ + Diphosphate  (cytosol)
   Genes: WP_003087850.1

57. Nucleoside triphosphate pyrophosphorylase (ctp) (NTPP4), EC 3.6.1.8
   CTP + H2O → CMP + H+ + Diphosphate  (cytosol)
   Genes: WP_003089337.1

58. Pyruvate kinase(2) (PYK2), EC 2.7.1.40
   H+ + Phosphoenolpyruvate + UDP → Pyruvate + UTP  (cytosol)

59. Ribonucleoside triphosphate reductase  UTP (RNTR4), EC 1.17.4.2
   Reduced thioredoxin + UTP → DUTP + H2O + Oxidized thioredoxin  (cytosol)
   Genes: WP_003086824.1 or WP_003088305.1 or WP_003089895.1

60. DUTP diphosphatase (DUTPDP), EC 3.6.1.23
   DUTP + H2O → DUMP + H+ + Diphosphate  (cytosol)
   Genes: WP_003088396.1 or WP_003089588.1

61. 5'-nucleotidase (dUMP) (NTD1), EC 3.1.3.89
   DUMP + H2O → Deoxyuridine + Phosphate  (cytosol)
   Genes: WP_003087499.1 or WP_003088913.1

62. Deoxyuridine kinase (ATP:Deoxyuridine) (DURIK1), EC 2.7.1.21
   ATP + Deoxyuridine → ADP + DUMP + H+  (cytosol)
   Genes: WP_003088356.1

63. Thymidylate synthase (TMDS), EC 2.1.1.45
   DUMP + 5,10-Methylenetetrahydrofolate → 7,8-Dihydrofolate + DTMP  (cytosol)
   Genes: WP_003088129.1

64. DTMP kinase (DTMPK), EC 2.7.4.9
   ATP + DTMP ⇌ ADP + DTDP  (cytosol)
   Genes: WP_003087235.1

65. Nucleoside-diphosphate kinase (ATP:dTDP) (NDPK4), EC 2.7.4.6
   ATP + DTDP ⇌ ADP + DTTP  (cytosol)

66. Nucleoside triphosphate pyrophosphorylase (dttp) (NTPP7), EC 3.6.1.19
   DTTP + H2O → DTMP + H+ + Diphosphate  (cytosol)
   Genes: WP_003088396.1

67. 5'-nucleotidase (dTMP) (NTD5), EC 3.1.3.89
   DTMP + H2O → Phosphate + Thymidine  (cytosol)
   Genes: WP_003087499.1 or WP_003088913.1

68. Thymidine kinase (ATP:thymidine) (TMDK1), EC 2.7.1.21
   ATP + Thymidine → ADP + DTMP + H+  (cytosol)
   Genes: WP_003088356.1

69. Uridylate kinase (dUMP) (URIDK2r), EC 2.7.4.9
   ATP + DUMP ⇌ ADP + DUDP  (cytosol)
   Genes: WP_003087235.1 or WP_003087296.1 or WP_003087727.1

70. Ribonucleoside-diphosphate reductase (ADP) (RNDR1), EC 1.17.4.1
   ADP + Reduced thioredoxin → DADP + H2O + Oxidized thioredoxin  (cytosol)
   Genes: WP_003086653.1

71. Ribonucleoside-diphosphate reductase (GDP) (RNDR2), EC 1.17.4.1
   GDP + Reduced thioredoxin → DGDP + H2O + Oxidized thioredoxin  (cytosol)
   Genes: WP_003086653.1 or (WP_003089116.1 and WP_003089117.1)

72. Deoxyguanylate kinase (dGMP:ATP) (DGK1), EC 2.7.4.8
   ATP + DGMP ⇌ ADP + DGDP  (cytosol)
   Genes: WP_003086427.1

73. Ribonucleoside-diphosphate reductase (UDP) (RNDR4), EC 1.17.4.1
   Reduced thioredoxin + UDP → DUDP + H2O + Oxidized thioredoxin  (cytosol)
   Genes: WP_003086653.1

74. Ribonucleoside triphosphate reductase  ATP (RNTR1), EC 1.17.4.2
   ATP + Reduced thioredoxin → DATP + H2O + Oxidized thioredoxin  (cytosol)
   Genes: WP_003086824.1 or WP_003088305.1 or WP_003089895.1

75. Ribonucleoside triphosphate reductase  GTP (RNTR2), EC 1.17.4.2
   GTP + Reduced thioredoxin → DGTP + H2O + Oxidized thioredoxin  (cytosol)
   Genes: WP_003086824.1 or WP_003088305.1 or WP_003089895.1

76. Nucleoside triphosphate pyrophosphorylase (dgtp) (NTPP1), EC 3.6.1.19
   DGTP + H2O → DGMP + H+ + Diphosphate  (cytosol)
   Genes: WP_003087850.1

77. 5'-nucleotidase (dGMP) (NTD8), EC 3.1.3.89
   DGMP + H2O → Deoxyguanosine + Phosphate  (cytosol)
   Genes: WP_003088913.1

78. Ribonucleoside triphosphate reductase  CTP (RNTR3), EC 1.17.4.2
   CTP + Reduced thioredoxin → DCTP + H2O + Oxidized thioredoxin  (cytosol)
   Genes: WP_003086824.1 or WP_003088305.1 or WP_003089895.1

79. Nucleoside triphosphate pyrophosphorylase (dctp) (NTPP3), EC 3.6.1.65
   DCTP + H2O → DCMP + H+ + Diphosphate  (cytosol)
   Genes: WP_003088396.1 or WP_003089337.1

80. 5'-nucleotidase (dCMP) (NTD3), EC 3.1.3.89
   DCMP + H2O → Deoxycytidine + Phosphate  (cytosol)
   Genes: WP_003088913.1

81. Deoxycytidine deaminase (DCYTD), EC 3.5.4.5
   Deoxycytidine + H+ + H2O → Deoxyuridine + Ammonium  (cytosol)
   Genes: WP_081498712.1

Genes: WP_003088913.1, WP_003087634.1, WP_003086888.1, WP_003087266.1, WP_003087282.1, WP_003087850.1, WP_003088782.1, WP_003088808.1, WP_003089503.1, WP_003089634.1, WP_081498712.1, WP_003089098.1, WP_003087727.1, WP_003088026.1, WP_003086427.1, WP_003087235.1, WP_003088356.1, WP_003088421.1, WP_003088614.1, WP_003088396.1, WP_003089588.1, WP_003090136.1, WP_003086521.1, WP_003087499.1, WP_003089514.1, WP_003087074.1, WP_003089337.1, WP_003088610.1, WP_003086653.1, WP_003089116.1, WP_003089117.1, WP_003086824.1, WP_003088305.1, WP_003089895.1, WP_003088129.1, WP_003087296.1, WP_003087210.1, WP_003087982.1